Transport, Outer Membrane Porin in Tepidiphilus margaritifer DSM 15129
Subsystem of EMBL GEMs Tepidiphilus margaritifer DSM 15129, a genome-scale metabolic model of Tepidiphilus margaritifer DSM 15129. It holds 67 reactions and 2 genes.
The model file names no subsystems; reactions are grouped by the subsystem or pathway that their identifiers have in BiGG, VMH, KEGG or MetaCyc, so a group may be only a fragment of its pathway.

reaction | equation | compartment | EC | gene rule | PMID
ACtex: Acetate transport via diffusion (extracellular to periplasm) | Acetate [extracellular space] ⇌ Acetate [periplasm] | several | - | WP_028873784.1 | -
ADEtex: Adenine transport via diffusion (extracellular to periplasm) | Adenine [extracellular space] ⇌ Adenine [periplasm] | several | - | - | -
AGMtex: Agmatine transport via diffusion (extracellular to periplasm) | Agmatine [extracellular space] ⇌ Agmatine [periplasm] | several | - | - | -
ARGtex: L-arginine transport via diffusion (extracellular to periplasm) | L-Arginine [extracellular space] ⇌ L-Arginine [periplasm] | several | - | - | -
ASNtex: L-asparagine transport via diffusion (extracellular to periplasm) | L-Asparagine [extracellular space] ⇌ L-Asparagine [periplasm] | several | - | - | -
BUTtex: Butyrate transport via diffusion (extracellular to periplasm) | Butyrate (n-C4:0) [extracellular space] ⇌ Butyrate (n-C4:0) [periplasm] | several | - | WP_028873784.1 | -
CA2tex: Calcium (Ca+2) transport via diffusion (extracellular to periplasm) | Calcium [extracellular space] ⇌ Calcium [periplasm] | several | 3.6.3.8 | WP_028873784.1 | -
CD2tex: Cadmium (Cd+2) transport via diffusion (extracellular to periplasm) | Cadmium [extracellular space] ⇌ Cadmium [periplasm] | several | - | WP_028873784.1 | -
CLtex: Chloride (Cl-1) transport via diffusion (extracellular to periplasm) | Chloride [extracellular space] ⇌ Chloride [periplasm] | several | - | WP_028873784.1 | -
CO2tex: CO2 transport via diffusion (extracellular to periplasm) | CO2 [extracellular space] ⇌ CO2 [periplasm] | several | - | WP_028873784.1 | -
COBALT2tex: Cobalt (Co+2) transport via diffusion (extracellular to periplasm) | Co2+ [extracellular space] ⇌ Co2+ [periplasm] | several | - | WP_028873784.1 | -
CU2tex: Copper (Cu+2) transport via diffusion (extracellular to periplasm) | Cu2+ [extracellular space] ⇌ Cu2+ [periplasm] | several | - | WP_028873784.1 | -
CUtex: Copper (Cu+1) transport via diffusion (extracellular to periplasm) | Cu+ [extracellular space] ⇌ Cu+ [periplasm] | several | - | WP_028873784.1 | -
DCAtex: Decanoate transport via diffusion (extracellular to periplasm) | Decanoate (n-C10:0) [extracellular space] ⇌ Decanoate (n-C10:0) [periplasm] | several | - | - | -
ETHSO3tex: Ethanesulfonate transport via diffusion (extracellular to periplasm) | Ethanesulfonate [extracellular space] ⇌ Ethanesulfonate [periplasm] | several | - | WP_028873784.1 | -
ETOHtex: Ethanol transport via diffusion (extracellular to periplasm) | Ethanol [extracellular space] ⇌ Ethanol [periplasm] | several | - | WP_028873784.1 | -
FE2tex: Iron (II) transport via diffusion (extracellular to periplasm) | Fe2+ [extracellular space] ⇌ Fe2+ [periplasm] | several | - | WP_028873784.1 | -
FE3tex: Iron (III) transport via diffusion (extracellular to periplasm) | Fe3+ [extracellular space] ⇌ Fe3+ [periplasm] | several | - | WP_028873784.1 | -
FEROXEtex: Ferrioxamine E transport via diffusion extracellular to periplasm | Ferrioxamine-E [extracellular space] ⇌ Ferrioxamine-E [periplasm] | several | - | - | -
FORtex: Formate transport via diffusion (extracellular to periplasm) | Formate [extracellular space] ⇌ Formate [periplasm] | several | - | WP_028873784.1 | -
FUMtex: Fumarate transport via diffusion (extracellular to periplasm) | Fumarate [extracellular space] ⇌ Fumarate [periplasm] | several | - | - | -
G3PEtex: Glycero-3-phosphoethanolamine transport via diffusion (extracellular to periplasm) | Sn-Glycero-3-phosphoethanolamine [extracellular space] ⇌ Sn-Glycero-3-phosphoethanolamine [periplasm] | several | - | - | -
GLCURtex: D-glucuronat transport via diffusion (extracellular to periplasm) | D-Glucuronate [extracellular space] ⇌ D-Glucuronate [periplasm] | several | - | WP_028873784.1 | -
GLNtex: L-glutamine transport via diffusion (extracellular to periplasm) | L-Glutamine [extracellular space] ⇌ L-Glutamine [periplasm] | several | - | - | -
GLYC3Ptex: Glycerol-3-phosphate transport via diffusion (extracellular to periplasm) | Glycerol 3-phosphate [extracellular space] ⇌ Glycerol 3-phosphate [periplasm] | several | - | - | -
GLYCtex: Glycerol transport via diffusion (extracellular to periplasm) | Glycerol [extracellular space] ⇌ Glycerol [periplasm] | several | - | WP_028873784.1 | -
GLYtex: Glycine transport via diffusion (extracellular to periplasm) | Glycine [extracellular space] ⇌ Glycine [periplasm] | several | - | - | -
H2Otex: H2O transport via diffusion (extracellular to periplasm) | H2O [extracellular space] ⇌ H2O [periplasm] | several | - | WP_028873784.1 or WP_028873814.1 (can also be spontaneous) | -
H2tex: Hydrogen transport via diffusion (extracellular to periplasm) | H2 [extracellular space] ⇌ H2 [periplasm] | several | - | WP_028873784.1 | -
HIStex: L-histidine transport via diffusion (extracellular to periplasm) | L-Histidine [extracellular space] ⇌ L-Histidine [periplasm] | several | - | - | -
Htex: Proton transport via diffusion (extracellular to periplasm) | H+ [extracellular space] ⇌ H+ [periplasm] | several | - | WP_028873784.1 | -
HXAtex: Hexanoate transport via diffusion (extracellular to periplasm) | Hexanoate (n-C6:0) [extracellular space] ⇌ Hexanoate (n-C6:0) [periplasm] | several | - | - | -
HYXNtex: Hypoxanthine transport via diffusion (extracellular to periplasm) | Hypoxanthine [extracellular space] ⇌ Hypoxanthine [periplasm] | several | - | WP_028873784.1 | -
ILEtex: L-isoleucine transport via diffusion (extracellular to periplasm) | L-Isoleucine [extracellular space] ⇌ L-Isoleucine [periplasm] | several | - | WP_028873784.1 | -
ISETACtex: Isethionate transport via diffusion (extracellular to periplasm) | Isethionic acid [extracellular space] ⇌ Isethionic acid [periplasm] | several | - | WP_028873784.1 | -
Ktex: Potassium transport via diffusion (extracellular to periplasm) | Potassium [extracellular space] ⇌ Potassium [periplasm] | several | - | WP_028873784.1 | -
LEUtex: L-leucine transport via diffusion (extracellular to periplasm) | L-Leucine [extracellular space] ⇌ L-Leucine [periplasm] | several | - | WP_028873784.1 | -
LYStex: L-lysine transport via diffusion (extracellular to periplasm) | L-Lysine [extracellular space] ⇌ L-Lysine [periplasm] | several | - | WP_028873784.1 | -
MEOHtex: Methanol transport via diffusion (extracellular to periplasm) | Methanol [extracellular space] ⇌ Methanol [periplasm] | several | - | WP_028873784.1 | -
METtex: L-methionine transport via diffusion (extracellular to periplasm) | L-Methionine [extracellular space] ⇌ L-Methionine [periplasm] | several | - | - | -
MG2tex: Magnesium (Mg+2) transport via diffusion (extracellular to periplasm) | Magnesium [extracellular space] ⇌ Magnesium [periplasm] | several | - | WP_028873784.1 | -
MNtex: Manganese (Mn+2) transport via diffusion (extracellular to periplasm) | Mn2+ [extracellular space] ⇌ Mn2+ [periplasm] | several | - | WP_028873784.1 | -
MOBDtex: Molybdate transport via diffusion (extracellular to periplasm) | Molybdate [extracellular space] ⇌ Molybdate [periplasm] | several | - | WP_028873784.1 | -
MSO3tex: Methanesulfonate transport via diffusion (extracellular to periplasm) | Methanesulfonate [extracellular space] ⇌ Methanesulfonate [periplasm] | several | - | WP_028873784.1 | -
NAtex: Sodium transport via diffusion (extracellular to periplasm) | Sodium [extracellular space] ⇌ Sodium [periplasm] | several | - | WP_028873784.1 | -
NH4tex: Ammonia transport via diffusion (extracellular to periplasm) | Ammonium [extracellular space] ⇌ Ammonium [periplasm] | several | - | WP_028873784.1 (can also be spontaneous) | -
NI2tex: Nickel transport via diffusion (extracellular to periplasm) | Nickel [extracellular space] ⇌ Nickel [periplasm] | several | - | WP_028873784.1 | -
NO2tex: Nitrite transport via diffusion (extracellular to periplasm) | Nitrite [extracellular space] ⇌ Nitrite [periplasm] | several | - | WP_028873784.1 | -
NO3tex: Nitrate transport via diffusion (extracellular to periplasm) | Nitrate [extracellular space] ⇌ Nitrate [periplasm] | several | - | WP_028873784.1 | -
OAAtex: Oxaloacetate transport via diffusion extracellular to periplasm | Oxaloacetate [extracellular space] ⇌ Oxaloacetate [periplasm] | several | 5.3.2.2 | - | -
OCTAtex: Octanoate transport via diffusion (extracellular to periplasm) | Octanoate (n-C8:0) [extracellular space] ⇌ Octanoate (n-C8:0) [periplasm] | several | - | - | -
ORNtex: Ornithine transport via diffusion (extracellular to periplasm) | Ornithine [extracellular space] ⇌ Ornithine [periplasm] | several | - | - | -
OROTtex: Orotate transport via diffusion (extracellular to periplasm) | Orotate [extracellular space] ⇌ Orotate [periplasm] | several | - | - | -
PHEtex: L-phenylalanine transport via diffusion (extracellular to periplasm) | L-Phenylalanine [extracellular space] ⇌ L-Phenylalanine [periplasm] | several | - | - | -
PItex: Phosphate transport via diffusion (extracellular to periplasm) | Phosphate [extracellular space] ⇌ Phosphate [periplasm] | several | - | WP_028873784.1 | -
PPAtex: Propionate transport via diffusion | Propionate (n-C3:0) [extracellular space] ⇌ Propionate (n-C3:0) [periplasm] | several | - | WP_028873784.1 | -
PROGLYtex: L-Prolinylglycine transport via diffusion (extracellular to periplasm) | L-Prolinylglycine [extracellular space] ⇌ L-Prolinylglycine [periplasm] | several | - | - | -
PROtex: L-proline transport via diffusion (extracellular to periplasm) | L-Proline [extracellular space] ⇌ L-Proline [periplasm] | several | - | - | -
PTRCtex: Putrescine transport via diffusion (extracellular to periplasm) | Putrescine [extracellular space] ⇌ Putrescine [periplasm] | several | - | - | -
PYRtex: Pyruvate transport via diffusion (extracellular to periplasm) | Pyruvate [extracellular space] ⇌ Pyruvate [periplasm] | several | - | WP_028873784.1 | -
SO3tex: Sulfite transport via diffusion (extracellular to periplasm) | Sulfite [extracellular space] ⇌ Sulfite [periplasm] | several | - | WP_028873784.1 | -
SO4tex: Sulfate transport via diffusion (extracellular to periplasm) | Sulfate [extracellular space] ⇌ Sulfate [periplasm] | several | - | WP_028873784.1 | -
SPMDtex: Spermidine transport via diffusion (extracellular to periplasm) | Spermidine [extracellular space] ⇌ Spermidine [periplasm] | several | - | - | -
TAURtex: Taurine transport via diffusion (extracellular to periplasm) | Taurine [extracellular space] ⇌ Taurine [periplasm] | several | - | WP_028873784.1 | -
TSULtex: Thiosulfate transport via diffusion (extracellular to periplasm) | Thiosulfate [extracellular space] ⇌ Thiosulfate [periplasm] | several | - | WP_028873784.1 | -
VALtex: L-valine transport via diffusion (extracellular to periplasm) | L-Valine [extracellular space] ⇌ L-Valine [periplasm] | several | - | WP_028873784.1 | -
Zn2tex: Zinc (Zn+2) transport via diffusion (extracellular to periplasm) | Zinc [extracellular space] ⇌ Zinc [periplasm] | several | - | WP_028873784.1 | -

Genes: WP_028873784.1, WP_028873814.1